A6KDZ6
Organism: Rattus norvegicus (translated from human by orthology)
Identifier: A6KDZ6

Regulation collected from pathway and interaction resources:
Signalling regulators without a cited paper, each inhibits A6KDZ6: Snca [Wang]
Binding partners, no direction known: A0A023IKC9 [Macrophage, Wang; PMID 15653075]; A0A8I5ZNE7 [HINT, Macrophage, Wang; PMID 33961781, 35271311, 9476896]; A0A8I6A8J5 [HINT, Wang; PMID 26496610, 27428775, 27791164, 28292943, 28541292, 29636472, 30479383, 32783951, 35477760, 35858375]; A0A8I6ADL0 [Macrophage, Wang; PMID 9476896]; A6ISB1 [HPRD, HuRI, IntAct; PMID 16189514, 32296183]; A6JUD4 [HINT, Macrophage, Wang; PMID 19490896, 33961781, 9476896]; A6JWF9 [HINT, Macrophage, Wang; PMID 19490896, 35271311, 9476896]; A6K5A1 [HINT, Macrophage, Wang; PMID 19490896, 22901813, 27342858, 27428775, 27791164, 28292943, 28541292, 29636472, 30479383, 35271311, 35477760, 35858375, 9476896]; A6KDZ6 [HINT, HPRD, HuRI, IntAct; PMID 15782218, 16501559, 28292943, 25416956, 32296183]; Crk [HINT, HPRD, HuRI, IntAct, SPIKE; PMID 26871637, 16189514, 32296183, 16713569]; Psma1 [HINT, Macrophage, Wang; PMID 19490896, 27342858, 30479383, 15653075, 9620878, 9741626]; Psma2 [HINT, Macrophage, Wang; PMID 27342858, 33961781, 35271311, 35477760, 15653075, 9620878, 9741626]; Psma3 [HINT, Macrophage, SPIKE, Wang; PMID 27342858, 27428775, 27791164, 28292943, 28541292, 29636472, 30479383, 32783951, 35477760, 35858375, 15653075, 9620878, 9741626, 16713569]; Psma4 [HINT, Macrophage, Wang; PMID 27342858, 35271311, 15653075, 9620878, 9741626]; Psma5 [HINT, Macrophage, Wang; PMID 27342858, 35271311, 15653075, 9620878, 9741626]; Psma7 [HINT, Macrophage, Wang; PMID 27342858, 35271311, 15653075, 9620878, 9741626]; Psmb1 [HINT, Macrophage, Wang; PMID 27342858, 35271311, 9620878, 9741626]; Psmb2 [HINT, Macrophage, Wang; PMID 27342858, 35271311, 35858375, 9620878, 9741626]; Psmb3 [HINT, Macrophage, Wang; PMID 27342858, 33961781, 35271311, 15653075, 9620878, 9741626]; Psmb4 [HINT, Macrophage, Wang; PMID 27342858, 33961781, 15653075, 9620878, 9741626]; Psmb5 [Macrophage, Wang; PMID 9620878, 9741626]; Psmb6 [Macrophage, Wang; PMID 15653075, 9620878, 9741626]; Psmb6l1 [Macrophage, Wang; PMID 15653075, 9620878, 9741626]; Psmb7 [HINT, Macrophage, Wang; PMID 27342858, 35271311, 15653075, 9620878, 9741626]; Psmb8 [Macrophage, Wang; PMID 15653075, 9620878, 9741626]; Psmc1 [HINT, IntAct, Macrophage, Wang; PMID 19490896, 26496610, 27342858, 27428775, 27791164, 28541292, 29636472, 30479383, 32783951, 35271311, 35477760, 35858375, 9476896]; Psmc3 [HINT, HuRI, IntAct, Macrophage, SPIKE, Wang; PMID 19490896, 27342858, 27428775, 27791164, 28292943, 28541292, 28689658, 29636472, 30479383, 32783951, 33961781, 35271311, 35477760, 35858375, 25416956, 32296183, 9476896, 16713569]; Psmc4 [HINT, IntAct, Macrophage, SPIKE, Wang; PMID 19490896, 27342858, 27428775, 27791164, 28292943, 28541292, 28689658, 29636472, 30479383, 32783951, 33961781, 35271311, 35477760, 35858375, 9476896]; Psmc5 [HINT, HuRI, IntAct, Macrophage, SPIKE, Wang; PMID 11361004, 16763564, 19490896, 27342858, 28292943, 33961781, 35271311, 35477760, 32296183, 9476896, 16713569]; Psmd10 [HINT, IntAct, SPIKE, Wang; PMID 17353931, 19490896, 28689658, 33961781, 35271311, 17145710]
Binding partners, no direction known: Psmd11 [Macrophage, Wang; PMID 9476896]; Psmd12 [HINT, Wang; PMID 20890303, 27428775, 27791164, 28292943, 28541292, 29636472, 30479383, 32783951, 33961781, 35271311, 35477760, 35858375]; Psmd13 [HINT, IntAct, Macrophage, SPIKE, Wang; PMID 17353931, 28292943, 33961781, 35271311, 35477760, 9476896]; Psmd2 [HINT, Macrophage, Wang; PMID 19490896, 33961781, 35271311, 9476896]; Psmd4 [HINT, IntAct, Macrophage, SPIKE, Wang; PMID 16990800, 30479383, 33961781, 35271311, 9476896]; Psmd6 [HINT, IntAct, Macrophage, SPIKE, Wang; PMID 17353931, 35271311, 9476896, 17145710]; Psmd7 [HINT, Macrophage, Wang; PMID 19490896, 19615732, 27428775, 27791164, 28292943, 28541292, 29636472, 30479383, 32783951, 35271311, 35477760, 35858375, 9476896]; Psmd8 [Macrophage, Wang; PMID 9476896]; Psme4 [HINT, Wang; PMID 18845680, 35271311]; Sdcbp [HuRI, IntAct; PMID 25416956, 32296183]; Uchl5 [HINT, Wang; PMID 18922472, 19490896, 19615732, 33961781, 35271311]